Dimethylallyl diphosphate biosynthesis in Carboxydothermus islandicus

Class: Isoprenoid biosynthesis. Proteins placed by automatic annotation (unreviewed entries).

Sub-pathway: dimethylallyl diphosphate from (2E)-4-hydroxy-3-methylbutenyl diphosphate
Step 1 of 1: 4-hydroxy-3-methylbut-2-enyl diphosphate reductase (EC 1.17.7.4). Genes: ispH (ciss_05530, A0A1L8D0B8)
  dimethylallyl diphosphate + 2 oxidized [2Fe-2S]-[ferredoxin] + H2O = (2E)-4-hydroxy-3-methylbut-2-enyl diphosphate + 2 reduced [2Fe-2S]-[ferredoxin] + 2 H(+) [RHEA:24825]
  isopentenyl diphosphate + 2 oxidized [2Fe-2S]-[ferredoxin] + H2O = (2E)-4-hydroxy-3-methylbut-2-enyl diphosphate + 2 reduced [2Fe-2S]-[ferredoxin] + 2 H(+) [RHEA:24488]
